Glutathione metabolism in Rheinheimera mesophila

Class: Sulfur metabolism. Proteins placed by automatic annotation (unreviewed entries).

Member: glutathione gamma-glutamate hydrolase (EC 3.4.19.13); gamma-glutamyltransferase (EC 2.3.2.2). Genes: ggt (EIK76_10960, A0A3P3QLU8)
  glutathione + H2O = L-cysteinylglycine + L-glutamate [RHEA:28807]
  an N-terminal (5-L-glutamyl)-[peptide] + an alpha-amino acid = 5-L-glutamyl amino acid + an N-terminal L-alpha-aminoacyl-[peptide] [RHEA:23904]
  an S-substituted glutathione + H2O = an S-substituted L-cysteinylglycine + L-glutamate [RHEA:59468]
Member: glutathione gamma-glutamate hydrolase (EC 3.4.19.13); gamma-glutamyltransferase (EC 2.3.2.2). Genes: ggt (EIK76_04150, A0A3P3QPU8)
  glutathione + H2O = L-cysteinylglycine + L-glutamate [RHEA:28807]
  an S-substituted glutathione + H2O = an S-substituted L-cysteinylglycine + L-glutamate [RHEA:59468]
  an N-terminal (5-L-glutamyl)-[peptide] + an alpha-amino acid = 5-L-glutamyl amino acid + an N-terminal L-alpha-aminoacyl-[peptide] [RHEA:23904]
Member: glutathione gamma-glutamate hydrolase (EC 3.4.19.13); gamma-glutamyltransferase (EC 2.3.2.2). Genes: ggt (EIK76_15755, A0A3P3QEW6)
  an S-substituted glutathione + H2O = an S-substituted L-cysteinylglycine + L-glutamate [RHEA:59468]
  glutathione + H2O = L-cysteinylglycine + L-glutamate [RHEA:28807]
  an N-terminal (5-L-glutamyl)-[peptide] + an alpha-amino acid = 5-L-glutamyl amino acid + an N-terminal L-alpha-aminoacyl-[peptide] [RHEA:23904]
